ADP-L-glycero-beta-D-manno-heptose biosynthesis in Photobacterium swingsii

Class: Nucleotide-sugar biosynthesis. Proteins placed by automatic annotation (unreviewed entries).

Sub-pathway: ADP-L-glycero-beta-D-manno-heptose from D-glycero-beta-D-manno-heptose 7-phosphate
Step 3 of 4: D-glycero-beta-D-manno-heptose 1-phosphate adenylyltransferase (EC 2.7.7.70); D-glycero-beta-D-manno-heptose-7-phosphate kinase (EC 2.7.1.167). Genes: hldE (C9I94_20260, A0A0J8V9Q7)
  D-glycero-beta-D-manno-heptose 1-phosphate + ATP + H(+) = ADP-D-glycero-beta-D-manno-heptose + diphosphate [RHEA:27465]
  D-glycero-beta-D-manno-heptose 7-phosphate + ATP = D-glycero-beta-D-manno-heptose 1,7-bisphosphate + ADP + H(+) [RHEA:27473]
Step 4 of 4: ADP-glyceromanno-heptose 6-epimerase (EC 5.1.3.20). Genes: hldD (C9I94_13910, A0A2T3P5M3)
  ADP-D-glycero-beta-D-manno-heptose = ADP-L-glycero-beta-D-manno-heptose [RHEA:17577]
